pyrimidine ribonucleosides salvage II

Organism: Fragaria vesca subsp. Vesca
Source: Fvesca_vescaCyc enzyme list, placed on PMN pathways by enzyme name (computationally predicted pathway/genome database)

Reaction steps:
1. H+ + H2O + cytidine => uridine + ammonium (EC 3.5.4.5; CYTIDEAM2-RXN)
   enzyme: cytidine deaminase, encoded by FvH4_1g07230
2. uridine + H2O => D-ribofuranose + uracil (EC 3.2.2.3; URIDINE-NUCLEOSIDASE-RXN)
   enzyme: uridine nucleosidase, encoded by FvH4_6g18360, FvH4_2g00862

Genes (3): FvH4_1g07230, FvH4_6g18360, FvH4_2g00862

Identifier: PWY-6556
Pathway class: Pyrimidine Nucleotide Salvage; Pyrimidine Ribonucleoside Degradation
Part of: superpathway of pyrimidine ribonucleosides salvage
Evidence in the reference record: experimental

Summary (from the reference record of this pathway):
In plants, the pyrimidine nucleoside cytidine is first deaminated by cytidine deaminase to uridine [PMID 10024464, 10469156]. Uridine, also a pyrimidine nucleoside, is hydrolyzed by uridine nucleosidase to free the pyrimidine base uracil by removal of the sugar ribose group [PMID 19293370]. Both uracil and uridine can be scavenged to pyrimidine nucleotide via a salvage pathway. Alternatively, uracil can be further degraded to beta-alanine by releasing NH3 and CO2 in a three step reductive pathway (uracil degradation II (reductive)). Beta-alanine is a precursor of pentothenate and coenzyme A. In contrast, in E. coli and mammals, uridine is converted by uridine phosphorylase to the free uracil base and a phosphorylated ribose (pyrimidine ribonucleosides degradation I).
